Organism: Homo sapiens
Evidence: text mining, prediction, high-throughput screens or automatic expansion of pathway diagrams; not curated as such by hand

Text-mined or predicted regulation:
Transcription factors without a cited paper, each regulates transcription of [this gene product]: CEBPA, E2F4, EGR1, ESR1, ETS1, FOS, FOXA1, GATA3, HNF4A, TFAP2C [PAZAR, DoRothEA confidence D]; GATA2 [ENCODE-proximal, PAZAR, DoRothEA confidence D]; IRF1 [HOCOMOCO, ReMap, DoRothEA confidence C]; IRF2 [ARACNe-GTEx, HOCOMOCO, ReMap, DoRothEA confidence B]; PRDM1, ZNF318 [ReMap, DoRothEA confidence D]; SPI1 [ARACNe-GTEx, PAZAR, DoRothEA confidence D]; STAT2 [ENCODE-proximal, ReMap, DoRothEA confidence D]
Phosphorylation at Ser16 by CSNK2A2 [PhosphoNetworks]

Target: NMI
Identifier: Q13287
Protein name: N-myc-interactor